Glycolysis in Prolemur simus

Class: Carbohydrate degradation. Proteins placed by automatic annotation (unreviewed entries).

Sub-pathway: D-glyceraldehyde 3-phosphate and glycerone phosphate from D-glucose
Step 1 of 4: hexokinase (EC 2.7.1.1); glucokinase (EC 2.7.1.2). Genes: HK1 (A0A8C8Z6B4), HKDC1 (A0A8C8ZAF1)
  D-glucose + ATP = D-glucose 6-phosphate + ADP + H(+) [RHEA:17825]
  a D-hexose + ATP = a D-hexose 6-phosphate + ADP + H(+) [RHEA:22740]
Step 1 of 4: hexokinase (EC 2.7.1.1); glucokinase (EC 2.7.1.2). Genes: HK1 (A0A8C8ZEU9), HK2 (A0A8C9A972), HK3 (A0A8C9DS65)
  D-glucose + ATP = D-glucose 6-phosphate + ADP + H(+) [RHEA:17825]
  a D-hexose + ATP = a D-hexose 6-phosphate + ADP + H(+) [RHEA:22740]
  D-fructose + ATP = D-fructose 6-phosphate + ADP + H(+) [RHEA:16125]
Step 1 of 4: hexokinase (EC 2.7.1.1); glucokinase (EC 2.7.1.2); mannokinase (EC 2.7.1.7). Genes: GCK (A0A8C8ZXM7)
  D-glucose + ATP = D-glucose 6-phosphate + ADP + H(+) [RHEA:17825]
  a D-hexose + ATP = a D-hexose 6-phosphate + ADP + H(+) [RHEA:22740]
  D-fructose + ATP = D-fructose 6-phosphate + ADP + H(+) [RHEA:16125]
  D-mannose + ATP = D-mannose 6-phosphate + ADP + H(+) [RHEA:11028]
Step 2 of 4: glucose-6-phosphate isomerase (EC 5.3.1.9). Genes: GPI (A0A8C8ZQL5)
  alpha-D-glucose 6-phosphate = beta-D-fructose 6-phosphate [RHEA:11816]
Step 3 of 4: 6-phosphofructokinase (EC 2.7.1.11). Genes: PFKL (A0A8C8YD30), PFKM (A0A8C8YWC2), PFKP (A0A8C8ZDI1)
  beta-D-fructose 6-phosphate + ATP = beta-D-fructose 1,6-bisphosphate + ADP + H(+) [RHEA:16109]
Step 4 of 4: fructose-bisphosphate aldolase (EC 4.1.2.13). Genes: ALDOB (A0A8C8ZTS0), ALDOA (A0A8C9A7R7), ALDOC (A0A8C9AUR2)
  beta-D-fructose 1,6-bisphosphate = D-glyceraldehyde 3-phosphate + dihydroxyacetone phosphate [RHEA:14729]

Sub-pathway: D-glyceraldehyde 3-phosphate from glycerone phosphate
Step 1 of 1: triose-phosphate isomerase (EC 5.3.1.1); methylglyoxal synthase (EC 4.2.3.3). Genes: TPI1 (A0A8C8ZQG9)
  D-glyceraldehyde 3-phosphate = dihydroxyacetone phosphate [RHEA:18585]
  dihydroxyacetone phosphate = methylglyoxal + phosphate [RHEA:17937]

Sub-pathway: pyruvate from D-glyceraldehyde 3-phosphate
Step 1 of 5: glyceraldehyde-3-phosphate dehydrogenase (phosphorylating) (EC 1.2.1.12); glyceraldehyde-3-phosphate dehydrogenase (NAD(P)(+)) (phosphorylating) (EC 1.2.1.59). Genes: GAPDHS (A0A8C9AUR9)
  D-glyceraldehyde 3-phosphate + phosphate + NAD(+) = (2R)-3-phospho-glyceroyl phosphate + NADH + H(+) [RHEA:10300]
Step 2 of 5: phosphoglycerate kinase (EC 2.7.2.3). Genes: PGK2 (A0A8C8ZTR2)
  (2R)-3-phosphoglycerate + ATP = (2R)-3-phospho-glyceroyl phosphate + ADP [RHEA:14801]
Step 2 of 5: phosphoglycerate kinase (EC 2.7.2.3); non-specific serine/threonine protein kinase (EC 2.7.11.1). Genes: PGK1 (A0A8C9B090)
  (2R)-3-phosphoglycerate + ATP = (2R)-3-phospho-glyceroyl phosphate + ADP [RHEA:14801]
  L-seryl-[protein] + ATP = O-phospho-L-seryl-[protein] + ADP + H(+) [RHEA:17989]
Step 4 of 5: phosphopyruvate hydratase (EC 4.2.1.11). Genes: ENO4 (A0A8C8ZZP1), ENO3 (A0A8C9A3I0), ENSPSMG00000023599.1 (A0A8C9AIJ1), ENSPSMG00000025333.1 (A0A8C9AQJ0)
  (2R)-2-phosphoglycerate = phosphoenolpyruvate + H2O [RHEA:10164]
Step 5 of 5: pyruvate kinase (EC 2.7.1.40). Genes: PKM (A0A8C8ZEV5), PKLR (A0A8C9AJQ6)
  pyruvate + ATP = phosphoenolpyruvate + ADP + H(+) [RHEA:18157]

Not placed at a step:
Other members. Genes: ENO2 (A0A8C8ZT41), ENSPSMG00000014306.1 (A0A8C8ZV98), ENO4 (A0A8C9A0R0)
